EMBL GEMs Fervidobacterium gondwanense DSM 13020: Alternate Carbon Metabolism
Organism: Fervidobacterium gondwanense DSM 13020
65 reactions and 54 genes.
The model file names no subsystems; reactions are grouped by the subsystem or pathway that their identifiers have in BiGG, VMH, KEGG or MetaCyc, so a group may be only a fragment of its pathway.

1. S-Propane-1,2-diol facilitated transport (12PPDt)
   (S)-Propane-1,2-diol [extracellular space] ⇌ (S)-Propane-1,2-diol [cytosol]

2. Lacaldehyde reductase (S-propane-1,2-diol forming) (LCARS), EC 1.1.1.77
   H+ + L-Lactaldehyde + NADH ⇌ (S)-Propane-1,2-diol + NAD+  (cytosol)
   Genes: QO060_RS04830 or QO060_RS05240

3. 2-dehydro-D-gluconate reductase (NADH) (2DGLCNRx)
   H+ + NADH + 2-Dehydro-D-gluconate → D-Gluconate + NAD+  (cytosol)
   Genes: QO060_RS09635

4. Gluconokinase (GNK), EC 2.7.1.12
   ATP + D-Gluconate → 6-Phospho-D-gluconate + ADP + H+  (cytosol)
   Genes: QO060_RS09630 or WP_084634271.1

5. 2-dehydro-D-gluconate reductase (NADPH) (2DGLCNRy), EC 1.1.1.215
   H+ + NADPH + 2-Dehydro-D-gluconate → D-Gluconate + NADP+  (cytosol)
   Genes: QO060_RS09635

6. Acetyl-CoA:acetoacetyl-CoA transferase (ACACCT), EC 2.8.3.8
   Acetoacetate + Acetyl-CoA → Acetoacetyl-CoA + Acetate  (cytosol)
   Genes: QO060_RS07835 and atoD

7. N-acetylmuramate 6-phosphate hydrolase (ACM6PH), EC 4.2.1.126
   N-acetylmuramate 6-phosphate + H2O → N-Acetyl-D-glucosamine 6-phosphate + D-Lactate  (cytosol)
   Genes: WP_072760125.1

8. N-acetylglucosamine-6-phosphate deacetylase (AGDC), EC 3.5.1.25
   N-Acetyl-D-glucosamine 6-phosphate + H2O → Acetate + D-Glucosamine 6-phosphate  (cytosol)
   Genes: nagA

9. Glucosamine-6-phosphate deaminase (G6PDA), EC 3.5.99.6
   D-Glucosamine 6-phosphate + H2O → D-Fructose 6-phosphate + Ammonium  (cytosol)
   Genes: QO060_RS04230

10. Mannose-6-phosphate isomerase (MAN6PI), EC 5.3.1.8
   D-Mannose 6-phosphate ⇌ D-Fructose 6-phosphate  (cytosol)
   Genes: QO060_RS07360 or WP_084634301.1

11. N-acetylmannosamine 6-phosphate epimerase (AMANAPEr), EC 5.1.3.9
   N-Acetyl-D-mannosamine 6-phosphate ⇌ N-Acetyl-D-glucosamine 6-phosphate  (cytosol)

12. Alcohol dehydrogenase (glycerol) (ALCD19), EC 1.1.1.72
   D-Glyceraldehyde + H+ + NADH ⇌ Glycerol + NAD+  (cytosol)
   Genes: QO060_RS04700 and QO060_RS07220

13. Glycerol kinase (GLYK), EC 2.7.1.30
   ATP + Glycerol → ADP + Glycerol 3-phosphate + H+  (cytosol)
   Genes: glpK

14. Alkaline phosphatase (ALKP), EC 3.1.3.2
   Dihydroxyacetone phosphate + H2O → Dihydroxyacetone + Phosphate  (cytosol)
   Genes: QO060_RS00385

15. N-acetyl-D-mannosamine kinase (AMANK), EC 2.7.1.60
   N-Acetyl-D-mannosamine + ATP → N-Acetyl-D-mannosamine 6-phosphate + ADP + H+  (cytosol)

16. L-fucose isomerase (ARABDI), EC 5.3.1.3
   D Arabinose ⇌ D-Ribulose  (cytosol)
   Genes: mutS

17. L-arabinose isomerase (ARAI), EC 5.3.1.4
   L-Arabinose ⇌ L-Ribulose  (cytosol)

18. L-ribulokinase (L-ribulose) (RBK_L1), EC 2.7.1.16
   ATP + L-Ribulose → ADP + H+ + L-Ribulose 5-phosphate  (cytosol)
   Genes: QO060_RS04870

19. L-ribulose-phosphate 4-epimerase (RBP4E), EC 5.1.3.4
   L-Ribulose 5-phosphate ⇌ D-Xylulose 5-phosphate  (cytosol)
   Genes: WP_072759910.1

20. Acetyl-CoA:butyrate-CoA transferase (BUTCT), EC 2.8.3.8
   Acetyl-CoA + Butyrate (n-C4:0) → Acetate + Butanoyl-CoA  (cytosol)
   Genes: QO060_RS07835 and atoD

21. 3,5-cyclic-nucleotide phosphodiesterase (CDGUNPD)
   H2O + Cyclic diguanosine monophosphate → H+ + 5-Phosphoguanylyl(3->5)guanosine  (cytosol)
   Genes: QO060_RS10265 or QO060_RS04465 or WP_072759435.1 or WP_072759791.1 or WP_072760870.1 or WP_084634423.1

22. Deoxyribokinase (DRBK), EC 2.7.1.15
   ATP + Deoxyribose → 2-Deoxy-D-ribose 5-phosphate + ADP + H+  (cytosol)
   Genes: rbsK

23. Deoxyribose-phosphate aldolase (DRPA), EC 4.1.2.4
   2-Deoxy-D-ribose 5-phosphate → Acetaldehyde + Glyceraldehyde 3-phosphate  (cytosol)
   Genes: deoC

24. Aldehyde dehydrogenase (acetaldehyde, NAD) (ALDD2x), EC 1.2.1.5
   Acetaldehyde + H2O + NAD+ → Acetate + 2 H+ + NADH  (cytosol)
   Genes: QO060_RS04830

25. Beta-fructofuranosidase (FFSD), EC 3.2.1.26
   H2O + Sucrose 6-phosphate → D-Fructose + D-Glucose 6-phosphate  (cytosol)
   Genes: cobU

26. Hexokinase (D-fructose:ATP) (HEX7), EC 2.7.1.4
   ATP + D-Fructose → ADP + D-Fructose 6-phosphate + H+  (cytosol)
   Genes: QO060_RS09410 or QO060_RS05820

27. Xylose isomerase (XYLI2), EC 5.3.1.5
   D-Glucose ⇌ D-Fructose  (cytosol)
   Genes: xylA

28. Fructose-1-phosphate kinase (FRUK), EC 2.7.1.56
   ATP + D-Fructose 1-phosphate → ADP + D-Fructose 1,6-bisphosphate + H+  (cytosol)
   Genes: QO060_RS04500

29. A-galactosidase (melibiose) (GALS3), EC 3.2.1.22
   H2O + Melibiose → D-Galactose + D-Glucose  (cytosol)
   Genes: QO060_RS05225 or QO060_RS08015

30. Galactokinase (GALKr), EC 2.7.1.6
   ATP + D-Galactose ⇌ ADP + Alpha-D-Galactose 1-phosphate + H+  (cytosol)
   Genes: WP_072759912.1

31. UDPglucose--hexose-1-phosphate uridylyltransferase (UGLT), EC 2.7.7.12
   Alpha-D-Galactose 1-phosphate + UDPglucose ⇌ D-Glucose 1-phosphate + UDPgalactose  (cytosol)

32. Maltodextrin phosphorylase (maltopentaose) (MLTP1), EC 2.4.1.1
   Maltopentaose + Phosphate ⇌ D-Glucose 1-phosphate + Maltotetraose  (cytosol)

33. Maltodextrin phosphorylase (maltohexaose) (MLTP2), EC 2.4.1.1
   Maltohexaose + Phosphate ⇌ D-Glucose 1-phosphate + Maltopentaose  (cytosol)

34. Maltodextrin phosphorylase (maltoheptaose) (MLTP3), EC 2.4.1.1
   Maltoheptaose + Phosphate ⇌ D-Glucose 1-phosphate + Maltohexaose  (cytosol)

35. Maltodextrin glucosidase (maltohexaose) (MLTG4), EC 3.2.1.20
   H2O + Maltohexaose → D-Glucose + Maltopentaose  (cytosol)
   Genes: QO060_RS05225

36. Maltodextrin glucosidase (maltopentaose) (MLTG3), EC 3.2.1.74
   H2O + Maltopentaose → D-Glucose + Maltotetraose  (cytosol)
   Genes: QO060_RS05225

37. Maltodextrin glucosidase (maltotetraose) (MLTG2)
   H2O + Maltotetraose → D-Glucose + Maltotriose  (cytosol)
   Genes: aglB or QO060_RS05225

38. Maltodextrin glucosidase (maltotriose) (MLTG1), EC 3.2.1.20
   H2O + Maltotriose → D-Glucose + Maltose  (cytosol)
   Genes: aglB or QO060_RS05225

39. UDPglucose 4-epimerase (UDPG4E), EC 5.1.3.2
   UDPglucose ⇌ UDPgalactose  (cytosol)
   Genes: QO060_RS09735 or QO060_RS08240 or QO060_RS03170

40. Hexokinase (D-mannose:ATP) (HEX4), EC 2.7.1.7
   ATP + D-Mannose → ADP + H+ + D-Mannose 6-phosphate  (cytosol)

41. Phosphomannomutase (PMANM), EC 5.4.2.8
   D-Mannose 1-phosphate ⇌ D-Mannose 6-phosphate  (cytosol)
   Genes: QO060_RS05545

42. Hydroxypyruvate reductase (NADH) (HPYRRx), EC 1.1.1.81
   H+ + Hydroxypyruvate + NADH → (R)-Glycerate + NAD+  (cytosol)
   Genes: QO060_RS09635 or QO060_RS08930 or QO060_RS08455

43. Hydroxypyruvate reductase (NADPH) (HPYRRy), EC 1.1.1.81
   H+ + Hydroxypyruvate + NADPH → (R)-Glycerate + NADP+  (cytosol)
   Genes: QO060_RS09635

44. Acetyl-CoA:hexanoate-CoA transferase (HXCT), EC 2.8.3.8
   Acetyl-CoA + Hexanoate (n-C6:0) → Acetate + Hexanoyl-CoA (n-C6:0CoA)  (cytosol)
   Genes: QO060_RS07835 and atoD

45. Ketoinositol reductase (INOSR)
   Myo-Inositol + NADP+ ⇌ H+ + NADPH + 2-Inosose  (cytosol)

46. B-galactosidase (LACZ), EC 3.2.1.23
   H2O + Lactose → D-Galactose + D-Glucose  (cytosol)
   Genes: WP_072759183.1 or QO060_RS08025

47. B-galactosidase (LACZpp), EC 3.2.1.23
   H2O + Lactose → D-Galactose + D-Glucose  (periplasm)
   Genes: WP_072759183.1

48. Mannonate oxidoreductase (MANAO), EC 1.1.1.57
   D-Mannonate + NAD+ ⇌ D-Fructuronate + H+ + NADH  (cytosol)
   Genes: WP_072757204.1

49. Maltodextrin glucosidase (maltoheptaose) (MLTG5), EC 3.2.1.20
   H2O + Maltoheptaose → D-Glucose + Maltohexaose  (cytosol)
   Genes: QO060_RS05225

50. Methylmalonyl-CoA mutase (MMM2), EC 5.4.99.2
   Succinyl-CoA → (R)-Methylmalonyl-CoA  (cytosol)
   Genes: QO060_RS00210 and QO060_RS06605

51. Methylmalonyl-CoA epimerase (MME), EC 5.1.99.1
   (R)-Methylmalonyl-CoA ⇌ (S)-Methylmalonyl-CoA  (cytosol)
   Genes: mce

52. Methylmalonyl-CoA decarboxylase (MMCD), EC 4.1.1.9
   H+ + (S)-Methylmalonyl-CoA → CO2 + Propanoyl-CoA  (cytosol)

53. Pyruvate synthase (POR3b)
   2-Oxobutanoate + CoA + Ferredoxin (oxidized form 4:2) ⇌ CO2 + H+ + Propanoyl-CoA + Ferredoxin (reduced form 4:2)  (cytosol)
   Genes: QO060_RS08420 and vorB and QO060_RS08410 and QO060_RS08405

54. 4-methyl-2-oxopentaoate dehydrogenase (ferredoxin) (VOR1b)
   4-Methyl-2-oxopentanoate + CoA + Ferredoxin (oxidized form 4:2) ⇌ CO2 + H+ + Isovaleryl-CoA + Ferredoxin (reduced form 4:2)  (cytosol)
   Genes: QO060_RS08420 and vorB and QO060_RS08410 and QO060_RS08405

55. 3-methyl-2-oxobutanoate dehydrogenase (ferredoxin) (VOR2b)
   3-Methyl-2-oxobutanoate + CoA + Ferredoxin (oxidized form 4:2) ⇌ CO2 + H+ + Isobutyryl-CoA + Ferredoxin (reduced form 4:2)  (cytosol)
   Genes: QO060_RS08420 and vorB and QO060_RS08410 and QO060_RS08405

56. 3-methyl-2-oxopentanoate dehydrogenase (ferredoxin) (VOR3b)
   (S)-3-Methyl-2-oxopentanoate + CoA + Ferredoxin (oxidized form 4:2) ⇌ CO2 + H+ + 2-Methylbutanoyl-CoA + Ferredoxin (reduced form 4:2)  (cytosol)
   Genes: QO060_RS08420 and vorB and QO060_RS08410 and QO060_RS08405

57. 3-oxoacid CoA-transferase (Succinyl-CoA: 3-methylbutanoate) (OCOAT2r)
   Succinyl-CoA + 3-Methylbutanoic acid ⇌ Succinate + Isovaleryl-CoA  (cytosol)
   Genes: WP_072758339.1

58. D-mannonate hydrolyase (MNNH), EC 4.2.1.8
   D-Mannonate → 2-Dehydro-3-deoxy-D-gluconate + H2O  (cytosol)

59. 2-dehydro-3-deoxygluconokinase (DDGLK), EC 2.7.1.45
   2-Dehydro-3-deoxy-D-gluconate + ATP → 2-Dehydro-3-deoxy-D-gluconate 6-phosphate + ADP + H+  (cytosol)

60. 2-Oxobutanoate formate lyase (OBTFL), EC 2.3.1.54
   2-Oxobutanoate + CoA → Formate + Propanoyl-CoA  (cytosol)

61. Phenylacetate-CoA ligase (PACCOAL), EC 6.2.1.30
   ATP + CoA + Phenylacetic acid → AMP + Phenylacetyl-CoA + Diphosphate  (cytosol)

62. Ribokinase (RBK), EC 2.7.1.15
   ATP + D-Ribose → ADP + H+ + Alpha-D-Ribose 5-phosphate  (cytosol)
   Genes: rbsK

63. Sucrose hydrolyzing enzyme (SUCR), EC 3.2.1.48
   H2O + Sucrose → D-Fructose + D-Glucose  (cytosol)
   Genes: cobU

64. Xylose isomerase (XYLI1), EC 5.3.1.5
   D-Xylose ⇌ D-Xylulose  (cytosol)
   Genes: xylA

65. Xylulokinase (XYLK), EC 2.7.1.17
   ATP + D-Xylulose → ADP + H+ + D-Xylulose 5-phosphate  (cytosol)
   Genes: WP_072757161.1 or QO060_RS04870

Genes: QO060_RS09635, QO060_RS07835, atoD, WP_072760125.1, nagA, QO060_RS04700, QO060_RS07220, QO060_RS04830, QO060_RS00385, mutS, QO060_RS10265, QO060_RS04465, WP_072759435.1, WP_072759791.1, WP_072760870.1, WP_084634423.1, rbsK, deoC, cobU, QO060_RS04500, QO060_RS04230, WP_072759912.1, QO060_RS05225, QO060_RS08015, glpK, QO060_RS09630, WP_084634271.1, QO060_RS09410, QO060_RS05820, QO060_RS08930, QO060_RS08455, WP_072759183.1, QO060_RS08025, QO060_RS05240, QO060_RS07360, WP_084634301.1, WP_072757204.1, aglB, mce, QO060_RS00210, QO060_RS06605, WP_072758339.1, QO060_RS05545, QO060_RS08420, vorB, QO060_RS08410, QO060_RS08405, QO060_RS04870, WP_072759910.1, QO060_RS09735, QO060_RS08240, QO060_RS03170, xylA, WP_072757161.1